CMP-3-deoxy-D-manno-octulosonate biosynthesis in Parvibium lacunae

Class: Nucleotide-sugar biosynthesis. Proteins placed by automatic annotation (unreviewed entries).

Sub-pathway: CMP-3-deoxy-D-manno-octulosonate from 3-deoxy-D-manno-octulosonate and CTP
Step 1 of 1: 3-deoxy-manno-octulosonate cytidylyltransferase (EC 2.7.7.38). Genes: kdsB (DU000_01125, A0A368L6S5)
  3-deoxy-alpha-D-manno-oct-2-ulosonate + CTP = CMP-3-deoxy-beta-D-manno-octulosonate + diphosphate [RHEA:23448]
